Pyridoxal phosphate biosynthesis in Paraliobacillus zengyii X-1125

Genome GCF_003268595.1 (Bacilli); 2 of 8 orthologous groups present.

- SNZ1, Pyridoxal 5'-phosphate synthase subunit PdxS (COG0214; EC 4.3.3.6): DM447_RS00060 (WP_112179039.1, 294 aa)
  aldehydo-D-ribose 5-phosphate + D-glyceraldehyde 3-phosphate + L-glutamine = pyridoxal 5'-phosphate + L-glutamate + phosphate + 3 H2O + H(+)
- SNZ2, Pyridoxal 5'-phosphate synthase subunit PdxT (glutamine amidotransferase) (COG0311; EC 4.3.3.6): DM447_RS00065 (WP_112182599.1, 196 aa)
  aldehydo-D-ribose 5-phosphate + D-glyceraldehyde 3-phosphate + L-glutamine = pyridoxal 5'-phosphate + L-glutamate + phosphate + 3 H2O + H(+)
Not found in this genome: PdxB (COG1052), dxs (COG1154), pdxA (COG1995), pdxJ (COG0854), pdxK (COG2240), pdxH (COG0259)
